Fluorobenzoate degradation - Pseudoalteromonas carrageenovora
KEGG pathway pcar00364
Organism: Pseudoalteromonas carrageenovora (Prokaryotes > Bacteria > other Gammaproteobacteria > Pseudoalteromonas)
Derived from the reference map by orthology, which does not show that the pathway is active here.
Class: Metabolism > Xenobiotics biodegradation and metabolism

## Reactions
  5-Fluoromuconolactone => 2-Maleylacetate. 5-Fluoromuconolactone + H2O <=> 2-Maleylacetate + Hydrofluoric acid (R08120, EC 3.1.1.45). Catalysed by carboxymethylenebutenolidase: PC2016_0935.
  4-Fluoromuconolactone => 2-Maleylacetate. 4-Fluoromuconolactone + H2O <=> 2-Maleylacetate + Hydrofluoric acid (R08121, EC 3.1.1.45). Catalysed by carboxymethylenebutenolidase: PC2016_0935.
